GDP-L-fucose biosynthesis via de novo pathway in Ruegeria intermedia

Class: Nucleotide-sugar biosynthesis. Proteins placed by automatic annotation (unreviewed entries).

Sub-pathway: GDP-L-fucose from GDP-alpha-D-mannose
Step 2 of 2: GDP-L-fucose synthase (EC 1.1.1.271). Genes: fcl (SAMN05444279_10716, A0A1M4VUS2), fcl (SAMN05444279_14610, A0A1M5BNX8)
  GDP-beta-L-fucose + NADP(+) = GDP-4-dehydro-alpha-D-rhamnose + NADPH + H(+) [RHEA:18885]
